Organism: Niabella ginsenosidivorans. Proteins placed by automatic annotation (unreviewed entries).

Sub-pathway: heme O from protoheme
Step 1 of 1: heme o synthase (EC 2.5.1.141). Genes: ctaB (A8C56_23110, A0A1A9I9S5)
  heme b + (2E,6E)-farnesyl diphosphate + H2O = Fe(II)-heme o + diphosphate [RHEA:28070]

Pathway: heme O biosynthesis (porphyrin-containing compound metabolism) in Niabella ginsenosidivorans.
